Protein glycosylation in Nocardioides currus

Class: Protein modification. Proteins placed by automatic annotation (unreviewed entries).

Other members. Genes: C7S10_01845 (A0A2R7Z2X1)
